A KEGG organism pathway
Organism: Candidatus Methylopumilus universalis (Prokaryotes > Bacteria > Betaproteobacteria > Methylopumilus)
Derived from the reference map by orthology, which does not show that the pathway is active here.
Only part of this genome's gene assignments is listed here.

Reactions:
* di-trans,poly-cis-Undecaprenyl diphosphate => di-trans,poly-cis-Undecaprenyl phosphate. di-trans,poly-cis-Undecaprenyl diphosphate + H2O <=> di-trans,poly-cis-Undecaprenyl phosphate + Orthophosphate (R05627, EC 3.6.1.27). Catalysed by undecaprenyl-diphosphatase: FIT94_06330.

This pathway is Teichoic acid biosynthesis - Candidatus Methylopumilus universalis.
KEGG pathway muv00552
Class: Metabolism > Glycan biosynthesis and metabolism

Teichoic acids (TAs) are a class of cell surface glycopolymers found in the cell wall of Gram-positive bacteria. They are anionic polymers consisting of glycerol phosphate (GroP) or ribitol phosphate (RboP) repeat units linked by phosphodiester bonds. There are two types of teichoic acids: wall teichoic acid (WTA), which is attached to peptidoglycan by a disaccharide linkage unit, and lipoteichoic acid (LTA), which is attached to the plasma membrane by the Glc-DAG anchor. The repat units of both WTA and LTA may further be modified by glycosyl residues and/or D-alanine esters, generating structural variations.
